MapMan bin: Cell division > cell cycle organisation > cell cycle control > MuvB/DREAM regulatory complexes > component ALY
Species: Beta vulgaris subsp. vulgaris
Database: MapMan bin assignment (MapMan store resource 534)
Identifier: 13.2.1.9.1
Parent bin: Cell division > cell cycle organisation > cell cycle control > MuvB/DREAM regulatory complexes

Genes assigned to this bin (2):
- bv4_081320_zcno
- bv_012080_sqjh
